Metabolic network rhea_MYCPN of Mycoplasma pneumoniae (strain ATCC 29342 / M129 / Subtype 1) (Mycoplasmoides pneumoniae): one group of reactions.

- glycerol [generic compartment 1] <=> glycerol [generic compartment 2]. Genes: MP111

Group: transport reactions
